Beta-ketoadipate pathway in Chromohalobacter beijerinckii

Class: Aromatic compound metabolism. Proteins placed by automatic annotation (unreviewed entries).

Sub-pathway: 5-oxo-4,5-dihydro-2-furylacetate from catechol
Step 3 of 3: muconolactone Delta-isomerase (EC 5.3.3.4). Genes: BTW10_07715 (A0A1Q8TDW4)
  (S)-muconolactone = (4,5-dihydro-5-oxofuran-2-yl)-acetate [RHEA:12348]
